# RNA biosynthesis > transcriptional regulation > transcription factor (ARID)

Organism: Lotus japonicus
Source: MapMan bin assignment (PLAZA 5.0)

Genes assigned to this bin (5):
- Lj4g0017790
- Lj1g0008294
- Lj2g0005573
- Lj1g0013891
- Lj3g0022532

Identifier: 15.5.25
Parent bin: RNA biosynthesis > transcriptional regulation
